Phytohormone action > brassinosteroid > perception and signal transduction > receptor complex > receptor kinase inhibitor (BKI)
Aegilops tauschii, MapMan bin assignment (PLAZA 5.0)

Identifier: 11.3.2.1.3
Parent bin: Phytohormone action > brassinosteroid > perception and signal transduction > receptor complex

Genes assigned to this bin (1):
- AET5Gv20570800
